Organism: Choanephora cucurbitarum. Proteins placed by automatic annotation (unreviewed entries).

Sub-pathway: allantoate from (S)-allantoin
Step 1 of 1: allantoinase (EC 3.5.2.5). Genes: DAL1 (A0J61_08348, A0A1C7N3C1)
  (S)-allantoin + H2O = allantoate + H(+) [RHEA:17029]

Pathway: (S)-allantoin degradation (nitrogen metabolism) in Choanephora cucurbitarum.
